IMP biosynthesis via salvage pathway in Flavobacterium gillisiae

Class: Purine metabolism. Proteins placed by automatic annotation (unreviewed entries).

Sub-pathway: IMP from hypoxanthine
Step 1 of 1: hypoxanthine phosphoribosyltransferase (EC 2.4.2.8). Genes: SAMN05443667_11046 (A0A1H4ELV7)
  IMP + diphosphate = hypoxanthine + 5-phospho-alpha-D-ribose 1-diphosphate [RHEA:17973]
  GMP + diphosphate = guanine + 5-phospho-alpha-D-ribose 1-diphosphate [RHEA:25424]
